Organism: Arthrobacter cupressi. Proteins placed by automatic annotation (unreviewed entries).

Sub-pathway: L-valine from pyruvate
Step 1 of 4: acetolactate synthase (EC 2.2.1.6). Genes: SAMN05216555_111128 (A0A1G8U9U2), SAMN05216555_111129 (A0A1G8U9X2)
  2 pyruvate + H(+) = (2S)-2-acetolactate + CO2 [RHEA:25249]
Step 2 of 4: ketol-acid reductoisomerase (NADP(+)) (EC 1.1.1.86); ketol-acid reductoisomerase [NAD(P)(+)] (EC 1.1.1.383). Genes: ilvC (SAMN05216555_111130, A0A1G8UA39)
  (2R)-2,3-dihydroxy-3-methylbutanoate + NADP(+) = (2S)-2-acetolactate + NADPH + H(+) [RHEA:22068]
  (2R,3R)-2,3-dihydroxy-3-methylpentanoate + NADP(+) = (S)-2-ethyl-2-hydroxy-3-oxobutanoate + NADPH + H(+) [RHEA:13493]
Step 3 of 4: dihydroxy-acid dehydratase (EC 4.2.1.9). Genes: ilvD (SAMN05216555_111127, A0A1G8U9V2)
  (2R)-2,3-dihydroxy-3-methylbutanoate = 3-methyl-2-oxobutanoate + H2O [RHEA:24809]
  (2R,3R)-2,3-dihydroxy-3-methylpentanoate = (S)-3-methyl-2-oxopentanoate + H2O [RHEA:27694]
Step 3 of 4: dihydroxy-acid dehydratase (EC 4.2.1.9). Genes: ilvD (SAMN05216555_104141, A0A1G8N4P1)
  (2R,3R)-2,3-dihydroxy-3-methylpentanoate = (S)-3-methyl-2-oxopentanoate + H2O [RHEA:27694]
  (2R)-2,3-dihydroxy-3-methylbutanoate = 3-methyl-2-oxobutanoate + H2O [RHEA:24809]
Step 4 of 4: branched-chain-amino-acid transaminase (EC 2.6.1.42). Genes: SAMN05216555_111140 (A0A1G8UBB2)
  L-isoleucine + 2-oxoglutarate = (S)-3-methyl-2-oxopentanoate + L-glutamate [RHEA:24801]
  L-valine + 2-oxoglutarate = 3-methyl-2-oxobutanoate + L-glutamate [RHEA:24813]
  L-leucine + 2-oxoglutarate = 4-methyl-2-oxopentanoate + L-glutamate [RHEA:18321]

Pathway: L-valine biosynthesis (amino-acid biosynthesis) in Arthrobacter cupressi.
